Organism: Pantoea wallisii. Proteins placed by automatic annotation (unreviewed entries).

Sub-pathway: glutathione from L-cysteine and L-glutamate
Step 1 of 2: glutamate--cysteine ligase (EC 6.3.2.2). Genes: gshA (HA48_19235, A0A1X1CYM6)
  L-cysteine + L-glutamate + ATP = gamma-L-glutamyl-L-cysteine + ADP + phosphate + H(+) [RHEA:13285]
Step 2 of 2: glutathione synthase (EC 6.3.2.3). Genes: gshB (HA48_12850, A0A1X1D805)
  gamma-L-glutamyl-L-cysteine + glycine + ATP = glutathione + ADP + phosphate + H(+) [RHEA:13557]

Pathway: glutathione biosynthesis (sulfur metabolism) in Pantoea wallisii.
